CTP biosynthesis via de novo pathway in Nocardiopsis mwathae

Class: Pyrimidine metabolism. Proteins placed by automatic annotation (unreviewed entries).

Sub-pathway: UDP from UMP (UMPK route)
Step 1 of 1: UMP kinase (EC 2.7.4.22). Genes: pyrH (HNR23_003102, A0A7X0D616)
  UMP + ATP = UDP + ADP [RHEA:24400]

Sub-pathway: CTP from UDP
Step 2 of 2: CTP synthase (glutamine hydrolyzing) (EC 6.3.4.2). Genes: pyrG (HNR23_002399, A0A7X0D6Q2)
  UTP + L-glutamine + ATP + H2O = CTP + L-glutamate + ADP + phosphate + 2 H(+) [RHEA:26426]
  UTP + NH4(+) + ATP = CTP + ADP + phosphate + 2 H(+) [RHEA:16597]
  L-glutamine + H2O = L-glutamate + NH4(+) [RHEA:15889]
